5-phospho-alpha-D-ribose 1-diphosphate biosynthesis in Sulfurihydrogenibium yellowstonense SS-5

Class: Metabolic intermediate biosynthesis. Proteins placed by automatic annotation (unreviewed entries).

Sub-pathway: 5-phospho-alpha-D-ribose 1-diphosphate from D-ribose 5-phosphate (route I)
Step 1 of 1: ribose-phosphate diphosphokinase (EC 2.7.6.1). Genes: prs (SULYE_1338, C4FL84)
  D-ribose 5-phosphate + ATP = 5-phospho-alpha-D-ribose 1-diphosphate + AMP + H(+) [RHEA:15609]
